L-arginine biosynthesis in Parafannyhessea umbonata

Class: Amino-acid biosynthesis. Proteins placed by automatic annotation (unreviewed entries).

Sub-pathway: N(2)-acetyl-L-ornithine from L-glutamate
Step 1 of 4: amino-acid N-acetyltransferase (EC 2.3.1.1); glutamate N-acetyltransferase (EC 2.3.1.35). Genes: argJ (SAMN04487824_101132, A0A1G6HT03)
  L-glutamate + acetyl-CoA = N-acetyl-L-glutamate + CoA + H(+) [RHEA:24292]
  N(2)-acetyl-L-ornithine + L-glutamate = N-acetyl-L-glutamate + L-ornithine [RHEA:15349]
Step 2 of 4: acetylglutamate kinase (EC 2.7.2.8). Genes: argB (SAMN04487824_101133, A0A1G6HV78)
  N-acetyl-L-glutamate + ATP = N-acetyl-L-glutamyl 5-phosphate + ADP [RHEA:14629]
Step 3 of 4: N-acetyl-gamma-glutamyl-phosphate reductase (EC 1.2.1.38). Genes: argC (SAMN04487824_101131, A0A1G6HSY0)
  N-acetyl-L-glutamate 5-semialdehyde + phosphate + NADP(+) = N-acetyl-L-glutamyl 5-phosphate + NADPH + H(+) [RHEA:21588]

Sub-pathway: carbamoyl phosphate from bicarbonate
Step 1 of 1: carbamoyl-phosphate synthase (glutamine-hydrolyzing) (EC 6.3.5.5). Genes: carA (SAMN04487824_10819, A0A1G6KGD8)
  hydrogencarbonate + L-glutamine + 2 ATP + H2O = carbamoyl phosphate + L-glutamate + 2 ADP + phosphate + 2 H(+) [RHEA:18633]
  L-glutamine + H2O = L-glutamate + NH4(+) [RHEA:15889]
Step 1 of 1: carbamoyl-phosphate synthase (glutamine-hydrolyzing) (EC 6.3.5.5); carbamoyl-phosphate synthase (ammonia) (EC 6.3.4.16). Genes: carB (SAMN04487824_10820, A0A1G6KGD6)
  hydrogencarbonate + L-glutamine + 2 ATP + H2O = carbamoyl phosphate + L-glutamate + 2 ADP + phosphate + 2 H(+) [RHEA:18633]
  hydrogencarbonate + NH4(+) + 2 ATP = carbamoyl phosphate + 2 ADP + phosphate + 2 H(+) [RHEA:18029]

Sub-pathway: L-arginine from L-ornithine and carbamoyl phosphate
Step 2 of 3: argininosuccinate synthase (EC 6.3.4.5). Genes: argG (SAMN04487824_11720, A0A1G6LXD8)
  L-citrulline + L-aspartate + ATP = 2-(N(omega)-L-arginino)succinate + AMP + diphosphate + H(+) [RHEA:10932]
Step 3 of 3: argininosuccinate lyase (EC 4.3.2.1). Genes: argH (SAMN04487824_11721, A0A1G6LXM5)
  2-(N(omega)-L-arginino)succinate = fumarate + L-arginine [RHEA:24020]

Not placed at a step:
Other members. Genes: argR (SAMN04487824_11915, A0A1G6M9N5)
